A KEGG organism pathway
Organism: Mycovorax composti (Prokaryotes > Bacteria > Bacteroidota > Mycovorax)
The steps and any description are KEGG's general ones. This genome's genes are matched to them by orthology.
Only part of this genome's gene assignments is listed here.

Reactions:
L-Alanine <=> Pyruvate. L-Alanine + NAD+ + H2O <=> Pyruvate + Ammonia + NADH + H+ (R00396, EC 1.4.1.1). Catalysed by alanine dehydrogenase: ald2 (PIECOFPK_01048).

Name of this pathway: Taurine and hypotaurine metabolism - Mycovorax composti
KEGG pathway cbam00430
Class: Metabolism > Metabolism of other amino acids
